Glycine, serine, alanine, and threonine metabolism in Microbacterium paraoxydans 77MFTsu3 2
Subsystem of AGORA2 Microbacterium paraoxydans 77MFTsu3 2, a genome-scale metabolic model of Microbacterium paraoxydans 77MFTsu3 2, version 2.01. It holds 17 reactions and 22 genes.
Reactions are grouped by the subsystem they have in other AGORA2 strains.

- L-aspartate + ATP => 4-Phospho-L-aspartate + ADP in the cytoplasm. aspartate kinase, irreversible, encoded by 1151126.3.1578.peg.
- L-Aspartate 4-semialdehyde + NADP+ + phosphate <=> 4-Phospho-L-aspartate + H+ + NADPH in the cytoplasm. aspartate-semialdehyde dehydrogenase (EC 1.2.1.11), encoded by 1151126.3.1581_2.peg.
- Choline + NAD+ => betaine aldehyde + H+ + NADH in the cytoplasm. choline dehydrogenase (EC 1.1.1.-, 1.1.1.1), encoded by g.29982.CDS.1448 or g.29982.CDS.2204 or g.29982.CDS.2705.
- L-homoserine + NAD+ <=> L-Aspartate 4-semialdehyde + H+ + NADH in the cytoplasm. homoserine dehydrogenase (NADH) (EC 1.1.1.3), encoded by 1151126.3.3213.peg.
- L-homoserine + NADP+ <=> L-Aspartate 4-semialdehyde + H+ + NADPH in the cytoplasm. homoserine dehydrogenase (NADPH) (EC 1.1.1.3), encoded by 1151126.3.3213.peg.
- ATP + L-homoserine => ADP + H+ + O-phosphonato-L-homoserine(2-) in the cytoplasm. homoserine kinase (EC 2.7.1.39), encoded by 1151126.3.3211_6.peg.
- H2O + O-phosphonato-L-homoserine(2-) => phosphate + L-threonine in the cytoplasm. Threonine Synthase (EC 4.2.3.1), encoded by 1151126.3.3212.peg.
- L-threonine <=> Acetaldehyde + Glycine in the cytoplasm. Threonine Aldolase (EC 4.1.2.5), encoded by 1151126.3.140.peg.
- Glycine + H+ + Lipoylprotein => S-Aminomethyldihydrolipoylprotein + CO2 in the cytoplasm. glycine-cleavage complex (EC 1.4.4.2), encoded by g.29982.CDS.2385.
- S-Aminomethyldihydrolipoylprotein + 5,6,7,8-Tetrahydrofolate => Dihydrolipolprotein + 5,10-Methylenetetrahydrofolate + Ammonium in the cytoplasm. glycine cleavage complex (EC 2.1.2.10), encoded by (g.29982.CDS.2691 and g.29982.CDS.2364) or g.29982.CDS.3194.
- Dihydrolipolprotein + NAD+ => H+ + Lipoylprotein + NADH in the cytoplasm. glycine-cleavage complex (EC 1.8.1.4), encoded by g.29982.CDS.3247 or g.29982.CDS.45 or (g.29982.CDS.2364 and g.29982.CDS.2385) or (g.29982.CDS.2364 and unknown genes.
- L-serine + 5,6,7,8-Tetrahydrofolate <=> Glycine + H2O + 5,10-Methylenetetrahydrofolate in the cytoplasm. Glycine Hydroxymethyltransferase, Reversible (EC 2.1.2.1), encoded by 1151126.3.3417.peg.
- L-threonine => 2-Oxobutanoate + Ammonium in the cytoplasm. L-Threonine Deaminase (EC 4.3.1.19), encoded by 1151126.3.2908_1.peg.
- 3-Phospho-D-glycerate + NAD+ <=> 3-phosphonatooxypyruvate(3-) + H+ + NADH in the cytoplasm. 3-Phospho-D-glycerateNAD+ 2-oxidoreductase (EC 1.1.1.95), encoded by 1151126.3.2459.peg or 1151126.3.2665.peg.
- 3-phosphonatooxypyruvate(3-) + L-glutamate => 2-Oxoglutarate + O-Phospho-L-serine in the cytoplasm. Phosphoserine Transaminase (EC 2.6.1.52), encoded by 1151126.3.3142_2.peg.
- H2O + O-Phospho-L-serine => phosphate + L-serine in the cytoplasm. Phosphoserine Phosphatase (L-Serine) (EC 3.1.3.3), encoded by 1151126.3.1062_4.peg.
- Hydrogen sulfide + L-serine => L-cysteine + H2O in the cytoplasm. L-Serine hydro-lyase (adding homocysteine), encoded by g.29982.CDS.288.

Genes: 1151126.3.1581_2.peg, 1151126.3.1578.peg, g.29982.CDS.1448, g.29982.CDS.2204, g.29982.CDS.2705, g.29982.CDS.288, g.29982.CDS.2385, g.29982.CDS.2691, g.29982.CDS.2364, g.29982.CDS.3194, g.29982.CDS.3247, g.29982.CDS.45, 1151126.3.3417.peg, 1151126.3.3213.peg, 1151126.3.3211_6.peg, 1151126.3.2459.peg, 1151126.3.2665.peg, 1151126.3.3142_2.peg, 1151126.3.1062_4.peg, 1151126.3.140.peg, 1151126.3.2908_1.peg, 1151126.3.3212.peg